MapMan bin: DNA damage response > DNA damage sensing and signalling > DNA damage checkpoint activation > checkpoint activation factor (MEI1)
Species: Pisum sativum
Database: MapMan bin assignment (PLAZA 5.0)
Identifier: 14.1.3.4
Parent bin: DNA damage response > DNA damage sensing and signalling > DNA damage checkpoint activation

Genes assigned to this bin (1):
- Psat6g040520
